One subsystem of Path2Models BMID000000140919, a genome-scale metabolic model of Xenopus laevis: 13 reactions and 22 genes.
The model assigns no subsystems; reactions are grouped by the KEGG pathway of their KEGG reaction, so a group may be only a fragment of its pathway. Arrows are two-way because the pipeline did not curate directions.

reaction | equation | compartment | EC | gene rule | PMID
4-imidazolone-5-propanoate amidohydrolase | H(+) + H2O + 4-Imidazolone-5-propanoate <-> H(+) + N-formimidoyl-L-glutamate(1-) | intracellular | 3.5.2.7 | amdhd1.L | -
5-Formiminotetrahydrofolate:L-glutamate N-formiminotransferase | L-glutamate + 5-formimidoyltetrahydrofolate(2-) <-> N-formimidoyl-L-glutamate(1-) + (6S)-5,6,7,8-tetrahydrofolate | intracellular | 2.1.2.5, 4.3.1.4 | ftcd.L | -
N-Formimino-L-glutamate formiminohydrolase | H2O + N-formimidoyl-L-glutamate(1-) <-> formamide + L-glutamate | intracellular | 3.5.3.8 | ftcd.L | -
4,5-Dihydro-4-oxo-5-imidazolepropanoate hydro-lyase | H(+) + 4-Imidazolone-5-propanoate <-> H(+) + H2O + trans-urocanate | intracellular | 4.2.1.49 | uroc1.L | -
L-histidine ammonia-lyase (urocanate-forming) | NH4(+) + trans-urocanate <-> L-histidine zwitterion | intracellular | 4.3.1.3 | hal.2.L or hal.2.S or hal.L | -
Nalpha-(beta-alanyl)-L-histidine hydrolase | carnosine zwitterion + H2O <-> L-histidine zwitterion + beta-alanine zwitterion | intracellular | 3.4.13.18, 3.4.13.20, 3.4.13.3 | cndp2.S or cndp2.L or cndp1.L | -
beta-Alanyl-N(pai)-methyl-L-histidine hydrolase | H2O + anserine zwitterion <-> beta-alanine zwitterion + N(pros)-methyl-L-histidine | intracellular | 3.4.13.20, 3.4.13.5 | cndp1.L | -
L-histidine carboxy-lyase (histamine-forming) | H(+) + L-histidine zwitterion <-> CO(2) + histaminium | intracellular | 4.1.1.22, 4.1.1.28 | ddc.L | -
S-Adenosyl-L-methionine:histamine N-tele-methyltransferase | H(+) + S-adenosyl-L-homocysteine + N(tele)-methylhistaminium <-> S-adenosyl-L-methionine + histaminium | intracellular | 2.1.1.8 | hnmt.S or hnmt.L | -
N-Methylhistamine:oxygen oxidoreductase (deaminating) (copper-containing) | H2O + N(tele)-methylhistaminium + dioxygen <-> NH4(+) + hydrogen peroxide + 1-methylimidazole-4-acetaldehyde | intracellular | 1.4.3.4 | maoa.L | -
3-Methylimidazole acetaldehyde:NAD+ oxidoreductase | H2O + 1-methylimidazole-4-acetaldehyde + NAD(+) <-> H(+) + H(+) + NADH(2-) + 3-Methylimidazoleacetic acid | intracellular | 1.2.1.5 | aldh3b1.L or aldh1a3.L | -
Imidazole acetaldehyde:NAD+ oxidoreductase | 2 H(+) + NADH(2-) + imidazole-4-acetate <-> imidazole-4-acetaldehyde + H2O + NAD(+) | intracellular | 1.2.1.3 | aldh9a1.S or aldh3a2.S or aldh2.L or aldh7a1.L or aldh3a2.L or aldh16a1.S | -
N-Formyl-L-aspartate amidohydrolase | H2O + N-formyl-L-aspartate(2-) <-> formate + L-aspartate(1-) | intracellular | 3.5.1.15, 3.5.1.8 | acy3.L | -

Subsystem: Histidine metabolism